Purine catabolism in Haemophilus aegyptius ATCC 11116
Subsystem of AGORA2 Haemophilus aegyptius ATCC 11116, a genome-scale metabolic model of Haemophilus aegyptius ATCC 11116, version 2.01. It holds 7 reactions and 3 genes.
Reactions are grouped by the subsystem they have in other AGORA2 strains.

1. 5-Nucleotidase (IMP) (NTD11), EC 3.1.3.5, 3.1.3.99
   H2O + IMP → Inosine + phosphate  (cytoplasm)
   Genes: HMPREF9095_RS02110

2. Purine-Nucleoside Phosphorylase (Inosine) (PUNP5), EC 2.4.2.1, 2.4.2.15
   Inosine + phosphate ⇌ Hypoxanthine + alpha-D-Ribose 1-phosphate  (cytoplasm)
   Genes: HMPREF9095_RS08265

3. Purine-Nucleoside Phosphorylase (Deoxyinosine) (PUNP6), EC 2.4.2.1, 2.4.2.4
   Deoxyinosine + phosphate ⇌ 2-Deoxy-D-ribose 1-phosphate + Hypoxanthine  (cytoplasm)
   Genes: HMPREF9095_RS08265

4. Purine-Nucleoside Phosphorylase (Deoxyadenosine) (PUNP2), EC 2.4.2.1
   2-deoxyadenosine + phosphate ⇌ 2-Deoxy-D-ribose 1-phosphate + Adenine  (cytoplasm)
   Genes: HMPREF9095_RS08265

5. Purine-Nucleoside Phosphorylase (Deoxyguanosine) (PUNP4), EC 2.4.2.1, 2.4.2.4
   Deoxyguanosine + phosphate ⇌ 2-Deoxy-D-ribose 1-phosphate + Guanine  (cytoplasm)
   Genes: HMPREF9095_RS08265

6. Purine-Nucleoside Phosphorylase (Guanosine) (PUNP3), EC 2.4.2.1, 2.4.2.15
   Guanosine + phosphate ⇌ Guanine + alpha-D-Ribose 1-phosphate  (cytoplasm)
   Genes: HMPREF9095_RS08265

7. xanthine phosphoribosyltransferase (XPPT), EC 2.4.2.22, 2.4.2.8
   5-Phospho-alpha-D-ribose 1-diphosphate + Xanthine → Diphosphate + Xanthosine 5-phosphate  (cytoplasm)
   Genes: HMPREF9095_RS07840